Clusters of the STRING functional association network
Organism: Oryza barthii

Mixed, incl. Acetyltransferase (GNAT) domain, and Acetyltransferase (GNAT) domain: A0A0D3FBT5, A0A0D3FEX9, A0A0D3FWT3, A0A0D3G9S4, A0A0D3GPE6, A0A0D3GY36
Mostly uncharacterized, incl. CGLD27-like, and Protein of unknown function DUF3611: A0A0D3EQX8, A0A0D3F7H5, A0A0D3FMZ6, A0A0D3FY67, A0A0D3FY74, A0A0D3G060, A0A0D3GAA3, A0A0D3GB22, A0A0D3GJ18, A0A0D3GMT6, A0A0D3H0D1, A0A0D3H445
Mixed, incl. Protein of unknown function DUF3611, and Lycopene cyclase protein: A0A0D3F7H5, A0A0D3FY67, A0A0D3GB22, A0A0D3GJ18, A0A0D3H0D1
Mixed, incl. Stromule, and Photosystem II assembly: A0A0D3ENQ0, A0A0D3EV70, A0A0D3EXU5, A0A0D3F000, A0A0D3F029, A0A0D3F184, A0A0D3F231, A0A0D3F498, A0A0D3F785, A0A0D3FG43, A0A0D3FUY5, A0A0D3FZ98, A0A0D3GMS3, A0A0D3GNM7, A0A0D3GQ72, A0A0D3GRY3, A0A0D3GVR0, A0A0D3GZR6, A0A0D3H863, A0A0D3HFC0, A0A0D3HMG8, A0A0D3HTT2
Mixed, incl. Stromule, and Photosystem II assembly: A0A0D3ENQ0, A0A0D3EXU5, A0A0D3F000, A0A0D3F029, A0A0D3F231, A0A0D3F498, A0A0D3F785, A0A0D3FG43, A0A0D3GMS3, A0A0D3GNM7, A0A0D3GQ72, A0A0D3GZR6, A0A0D3HFC0, A0A0D3HTT2
Mixed, incl. FKBP-type peptidyl-prolyl cis-trans isomerase, and Pentapeptide repeat: A0A0D3EXU5, A0A0D3F231, A0A0D3F785, A0A0D3FG43, A0A0D3GQ72, A0A0D3GZR6, A0A0D3HFC0
poly(U) RNA binding, and Heteropolysaccharide binding: A0A0D3F000, A0A0D3F498, A0A0D3GMS3, A0A0D3GNM7, A0A0D3HTT2
Mixed, incl. Cytochrome b6f complex assembly, and TPM domain: A0A0D3EV70, A0A0D3F184, A0A0D3FUY5, A0A0D3FZ98, A0A0D3GRY3, A0A0D3GVR0, A0A0D3HMG8
PAP_fibrillin, and Protein of unknown function DUF1997: A0A0D3FDS8, A0A0D3FVM8, A0A0D3FVU4, A0A0D3FZT9, A0A0D3FZX7, A0A0D3HGX1, A0A0D3HNN1
Mixed, incl. PGR5-like protein 1, and Triose phosphate/phosphoenolpyruvate translocator: A0A0D3EK45, A0A0D3EZU0, A0A0D3F385, A0A0D3FL05, A0A0D3FRD4, A0A0D3FRK9, A0A0D3FRL1, A0A0D3FRL3, A0A0D3FRX2, A0A0D3G081, A0A0D3G2V8, A0A0D3G3S2, A0A0D3G763, A0A0D3GY57, A0A0D3GYS8, A0A0D3H2D4, A0A0D3H3D1, A0A0D3H4V6, A0A0D3H6C4, A0A0D3HAD8, A0A0D3HU09
Mixed, incl. PGR5-like protein 1, and Sialate O-acetylesterase domain: A0A0D3F385, A0A0D3FL05, A0A0D3FRK9, A0A0D3FRL1, A0A0D3FRL3, A0A0D3FRX2, A0A0D3G2V8, A0A0D3G763, A0A0D3GY57, A0A0D3GYS8, A0A0D3H2D4, A0A0D3H3D1, A0A0D3HAD8
Chloroplast thylakoid membrane protein complex, and PGR5-like protein 1: A0A0D3F385, A0A0D3FL05, A0A0D3H2D4, A0A0D3H3D1, A0A0D3HAD8
Mixed, incl. Nickel cation binding, and Protein EXORDIUM-like: A0A0D3F167, A0A0D3FU56, A0A0D3G0S8, A0A0D3GAV9, A0A0D3GCF1, A0A0D3H0P7, A0A0D3HGX7
Mixed, incl. Smooth Muscle Contraction, and Protein MAINTENANCE OF MERISTEMS-like: A0A0D3EK08, A0A0D3EK10, A0A0D3ELH6, A0A0D3ELQ9, A0A0D3EPC4, A0A0D3EQ38, A0A0D3F2U6, A0A0D3F4Q2, A0A0D3FKG7, A0A0D3FQM2, A0A0D3FR27, A0A0D3FZX9, A0A0D3G4X2, A0A0D3G5C7, A0A0D3H277, A0A0D3H711, A0A0D3H8H9, A0A0D3H9P3, A0A0D3HR99, A0A0D3HSY8, A0A0D3HWD9
Mixed, incl. Smooth Muscle Contraction, and Protein MAINTENANCE OF MERISTEMS-like: A0A0D3ELH6, A0A0D3EPC4, A0A0D3EQ38, A0A0D3F2U6, A0A0D3FKG7, A0A0D3FQM2, A0A0D3FR27, A0A0D3G4X2, A0A0D3H277, A0A0D3H8H9, A0A0D3HR99, A0A0D3HSY8
Smooth Muscle Contraction, and Protein MAINTENANCE OF MERISTEMS-like: A0A0D3ELH6, A0A0D3FKG7, A0A0D3FR27, A0A0D3G4X2, A0A0D3H8H9, A0A0D3HSY8
Peptidase S8/S53 domain superfamily, and Zinc finger, RING-type: A0A0D3EL21, A0A0D3ESS4, A0A0D3ESY9, A0A0D3EV54, A0A0D3EW56, A0A0D3EWP0, A0A0D3EY96, A0A0D3EZ79, A0A0D3F1N7, A0A0D3F329, A0A0D3F3F2, A0A0D3F3F4, A0A0D3F8L8, A0A0D3F8U4, A0A0D3FA71, A0A0D3FBM6, A0A0D3FIA0, A0A0D3FIU7, A0A0D3FJ60, A0A0D3FLU5, A0A0D3FTC8, A0A0D3FTX9, A0A0D3FYU5, A0A0D3FZB0, A0A0D3G2F0, A0A0D3G6L0, A0A0D3G773, A0A0D3G7V5, A0A0D3G857, A0A0D3GCQ8, A0A0D3GEK5, A0A0D3GHH7, A0A0D3GIK3, A0A0D3GIT4, A0A0D3GMG6, A0A0D3GPA8, A0A0D3GSB2, A0A0D3GYZ8, A0A0D3H0Z4, A0A0D3H847, A0A0D3H9A4, A0A0D3HB39, A0A0D3HE25, A0A0D3HG98, A0A0D3HHJ3, A0A0D3HI27, A0A0D3HIA5, A0A0D3HND4, A0A0D3HRB9, A0A0D3HTW7, A0A0D3HTZ2, A0A0D3HVG6
Subtilisin-like protease, fibronectin type-III domain, and Zinc finger, RING-type: A0A0D3EL21, A0A0D3EV54, A0A0D3EW56, A0A0D3EWP0, A0A0D3EY96, A0A0D3EZ79, A0A0D3F329, A0A0D3F3F2, A0A0D3F3F4, A0A0D3F8L8, A0A0D3FBM6, A0A0D3FIA0, A0A0D3FIU7, A0A0D3FJ60, A0A0D3FLU5, A0A0D3FTC8, A0A0D3FTX9, A0A0D3FYU5, A0A0D3G2F0, A0A0D3G6L0, A0A0D3G773, A0A0D3G7V5, A0A0D3G857, A0A0D3GEK5, A0A0D3GHH7, A0A0D3GIK3, A0A0D3GIT4, A0A0D3GMG6, A0A0D3GPA8, A0A0D3GSB2, A0A0D3GYZ8, A0A0D3H847, A0A0D3H9A4, A0A0D3HE25, A0A0D3HG98, A0A0D3HI27, A0A0D3HIA5, A0A0D3HND4, A0A0D3HRB9, A0A0D3HTW7, A0A0D3HTZ2, A0A0D3HVG6
Mixed, incl. Subtilisin-like protease, fibronectin type-III domain, and Domain of unknown function DUF1117: A0A0D3EL21, A0A0D3EV54, A0A0D3EW56, A0A0D3EY96, A0A0D3EZ79, A0A0D3F329, A0A0D3F3F2, A0A0D3F3F4, A0A0D3F8L8, A0A0D3FBM6, A0A0D3FIA0, A0A0D3FIU7, A0A0D3FJ60, A0A0D3FTC8, A0A0D3FTX9, A0A0D3FYU5, A0A0D3G2F0, A0A0D3G6L0, A0A0D3G773, A0A0D3G7V5, A0A0D3G857, A0A0D3GEK5, A0A0D3GHH7, A0A0D3GIK3, A0A0D3GIT4, A0A0D3GPA8, A0A0D3GSB2, A0A0D3GYZ8, A0A0D3H847, A0A0D3HE25, A0A0D3HG98, A0A0D3HIA5, A0A0D3HND4, A0A0D3HTW7, A0A0D3HVG6
Mixed, incl. Cucumisin-like catalytic domain, and Domain of unknown function DUF1117: A0A0D3EL21, A0A0D3EW56, A0A0D3EY96, A0A0D3EZ79, A0A0D3F3F4, A0A0D3F8L8, A0A0D3FBM6, A0A0D3FIA0, A0A0D3FIU7, A0A0D3FJ60, A0A0D3G857, A0A0D3GHH7, A0A0D3GPA8, A0A0D3GSB2, A0A0D3GYZ8, A0A0D3H847, A0A0D3HE25, A0A0D3HND4, A0A0D3HVG6
Mixed, incl. PA domain, and Toxin: A0A0D3EY96, A0A0D3F8L8, A0A0D3FIU7, A0A0D3FJ60, A0A0D3G857, A0A0D3GHH7, A0A0D3GPA8, A0A0D3GSB2, A0A0D3GYZ8, A0A0D3H847, A0A0D3HND4, A0A0D3HVG6
Mixed, incl. Domain of unknown function DUF1117, and Subtilase family: A0A0D3EL21, A0A0D3EW56, A0A0D3EZ79, A0A0D3F3F4, A0A0D3FBM6, A0A0D3FIA0, A0A0D3HE25
Mixed, incl. Peptidase S8 propeptide/proteinase inhibitor I9, and Domain of unknown function DUF1117: A0A0D3EV54, A0A0D3F329, A0A0D3F3F2, A0A0D3FTX9, A0A0D3FYU5, A0A0D3G2F0, A0A0D3G773, A0A0D3G7V5, A0A0D3GEK5, A0A0D3GIK3, A0A0D3GIT4, A0A0D3HIA5
Mixed, incl. Domain of unknown function DUF1117, and ADP-ribosylation factor GTPase-activating protein AGD11/12/13: A0A0D3FTX9, A0A0D3FYU5, A0A0D3G2F0, A0A0D3G773, A0A0D3GIK3, A0A0D3HIA5
Mixed, incl. Putative RING-H2 finger protein ATL71-like, and RING-H2 finger protein ATL10/ATL75-79-like: A0A0D3EWP0, A0A0D3FLU5, A0A0D3GMG6, A0A0D3H9A4, A0A0D3HI27, A0A0D3HRB9, A0A0D3HTZ2
Mixed, incl. Positive regulation of hydrogen peroxide metabolic process, and Zinc finger, RING-H2-type: A0A0D3ESY9, A0A0D3FA71, A0A0D3FZB0, A0A0D3GCQ8, A0A0D3H0Z4, A0A0D3HB39
Mixed, incl. RING-H2 finger protein ATL10/ATL75-79-like, and Negative regulation of gibberellic acid mediated signaling pathway: A0A0D3FIH4, A0A0D3FVS6, A0A0D3G0G1, A0A0D3GBP2, A0A0D3HRF9
Mixed, incl. E3 ubiquitin-protein ligase MBR1/2-like, and Double fertilization forming a zygote and endosperm: A0A0D3EJV2, A0A0D3FE18, A0A0D3GXU3, A0A0D3H9V0, A0A0D3HI64, A0A0D3HTZ1
Mixed, incl. RING-H2 finger protein ATL10/ATL75-79-like, and RING-H2 finger protein ATL1/ATL16-like: A0A0D3EN08, A0A0D3F1V4, A0A0D3F647, A0A0D3H3A6, A0A0D3H5L6, A0A0D3HI97
E3 ubiquitin-protein ligase MBR1/2-like, and Zinc finger, RING-type: A0A0D3F332, A0A0D3GAH1, A0A0D3GF79, A0A0D3GTW1, A0A0D3H405, A0A0D3HQM2
Mixed, incl. Peptidase C65 Otubain, and Protein storage vacuole membrane: A0A0D3EU46, A0A0D3F5R7, A0A0D3F5R8, A0A0D3F5S5, A0A0D3FA18, A0A0D3FCG8, A0A0D3FE96, A0A0D3FZ30, A0A0D3G6L2, A0A0D3GVH8, A0A0D3H403, A0A0D3HR85
Peptidase C65 Otubain, and Protein storage vacuole membrane: A0A0D3F5R7, A0A0D3F5R8, A0A0D3F5S5, A0A0D3FCG8, A0A0D3FE96, A0A0D3GVH8, A0A0D3HR85
Mixed, incl. Focal adhesion, and Smooth Muscle Contraction: A0A0D3EK08, A0A0D3F4Q2, A0A0D3FZX9, A0A0D3G5C7, A0A0D3H9P3
Mixed, incl. Ion gated channel activity, and Zinc-ribbon: A0A0D3F225, A0A0D3F9E9, A0A0D3GBM6, A0A0D3H978, A0A0D3HEY4, A0A0D3HRG6
Mixed, incl. E3 ubiquitin-protein ligase RING1-like, and Transmembrane amino acid transporter protein: A0A0D3EVU4, A0A0D3FXQ2, A0A0D3HHE9, A0A0D3HKT2, A0A0D3HRG0
Insertion of tail-anchored proteins into the endoplasmic reticulum membrane, and Citrate transporter: A0A0D3EJY5, A0A0D3EX09, A0A0D3F6B7, A0A0D3F9L5, A0A0D3FAF2, A0A0D3FDT8, A0A0D3FGS3, A0A0D3G222, A0A0D3G3M1, A0A0D3GHH1, A0A0D3GRA0, A0A0D3GYM2, A0A0D3H0H4, A0A0D3H3J3, A0A0D3H916, A0A0D3HE80, A0A0D3HP98, A0A0D3HV09
Mixed, incl. ER membrane insertion complex, and Anion-transporting ATPase-like domain: A0A0D3EJY5, A0A0D3EX09, A0A0D3F6B7, A0A0D3F9L5, A0A0D3FAF2, A0A0D3FDT8, A0A0D3G222, A0A0D3GRA0, A0A0D3GYM2, A0A0D3H0H4, A0A0D3H3J3, A0A0D3H916, A0A0D3HE80
ER membrane insertion complex, and Arsenical pump ATPase, ArsA/GET3: A0A0D3EJY5, A0A0D3F6B7, A0A0D3FAF2, A0A0D3G222, A0A0D3GRA0, A0A0D3H0H4, A0A0D3H916
Mixed, incl. Zinc finger, UBR-type, and Domain of Unknown Function (DUF908): A0A0D3EUL3, A0A0D3FPZ6, A0A0D3FQL4, A0A0D3GHD9, A0A0D3H426, A0A0D3H466
Mixed, incl. Zinc finger, SWIM-type, and Serine incorporator (Serinc): A0A0D3EPR9, A0A0D3FKC8, A0A0D3FKD7, A0A0D3GHR7, A0A0D3HEG8, A0A0D3HTS5
